SAA2: predicted functional interactions
Reactome functional interaction network. Organism: Homo sapiens.

- SAA2 has a predicted functional interaction (classifier score) with SAA1 (0.97), SAA4 (0.90).